EMBL GEMs Microbulbifer donghaiensis CGMCC 1 7063: Central Metabolism
Organism: Microbulbifer donghaiensis CGMCC 1 7063
3 reactions and 3 genes.
The model file names no subsystems; reactions are grouped by the subsystem or pathway that their identifiers have in BiGG, VMH, KEGG or MetaCyc, so a group may be only a fragment of its pathway.

reaction | equation | compartment | EC | gene rule | PMID
Glycerol-3-phosphate dehydrogenase (FAD) | FAD + Glycerol 3-phosphate -> Dihydroxyacetone phosphate + FADH2 | cytosol | 1.1.99.5 | WP_073275139.1 | -
Inositol 2-dehydrogenase | Myo-Inositol + NAD+ -> H+ + NADH + 2-Inosose | cytosol | 1.1.1.18 | WP_073277693.1 | -
3-oxoacid CoA-transferase (Succinyl-CoA: acetoacetate) | Acetoacetate + Succinyl-CoA -> Acetoacetyl-CoA + Succinate | cytosol | 2.8.3.5 | WP_073270786.1 | -

Genes: WP_073275139.1, WP_073277693.1, WP_073270786.1